Target: Efcab9
Organism: Mus musculus (translated from human by orthology)
Evidence: text mining, prediction, high-throughput screens or automatic expansion of pathway diagrams; not curated as such by hand
Identifier: Q9DAM2
Protein name: EF-hand calcium-binding domain-containing protein 9

Text-mined or predicted regulation:
1. Transcription factors without a cited paper, each regulates transcription of Efcab9: Fos [PAZAR, DoRothEA confidence D]